Organism: Chondrus crispus
Source: MapMan bin assignment (Mercator4 X4, Ensembl Plants 39)

Genes assigned to this bin (1):
- CHC_T00006609001 (hypothetical protein)

MapMan bin: Nucleotide metabolism > purines > ribonucleotide (RN) anabolism > glycinamide RN transformylase
Identifier: 6.1.1.3
Parent bin: Nucleotide metabolism > purines > ribonucleotide (RN) anabolism
